Clusters of the STRING functional association network
Organism: Rhodotorula toruloides

Preribosome, large subunit precursor, and Maturation of LSU-rRNA: BN2166_0001050, BN2166_0004750, BN2166_0004800, BN2166_0005850, BN2166_0009650, BN2166_0012650, BN2166_0001210, BN2166_0002160, BN2166_0007090, BN2166_0008490, BN2166_0014390, BN2166_0013530, BN2166_0013710, BN2166_0015930, BN2166_0001720, BN2166_0016930, SPB1, BN2166_0019530, BN2166_0024040, BN2166_0033150, BN2166_0008020, BN2166_0023710, BN2166_0028990, BN2166_0025360, BN2166_0030440, BN2166_0027760, BN2166_0028910, BN2166_0021970, BN2166_0040290, BN2166_0038230, BN2166_0042590, BN2166_0044240, BN2166_0051650, BN2166_0041480, BN2166_0027770, BN2166_0052350, BN2166_0054900, BN2166_0045880, BN2166_0034120, BN2166_0060100, BN2166_0060090, BN2166_0067300, BN2166_0058060, BN2166_0063490, BN2166_0046470, BN2166_0072350, BN2166_0061410, BN2166_0067590, BN2166_0066560, BN2166_0071310, BN2166_0073060, BN2166_0061520
Preribosome, large subunit precursor, and Maturation of LSU-rRNA: BN2166_0001050, BN2166_0004750, BN2166_0004800, BN2166_0005850, BN2166_0001210, BN2166_0002160, BN2166_0007090, BN2166_0013530, BN2166_0013710, BN2166_0016930, SPB1, BN2166_0019530, BN2166_0024040, BN2166_0008020, BN2166_0023710, BN2166_0025360, BN2166_0027760, BN2166_0028910, BN2166_0021970, BN2166_0040290, BN2166_0042590, BN2166_0044240, BN2166_0041480, BN2166_0027770, BN2166_0052350, BN2166_0054900, BN2166_0045880, BN2166_0034120, BN2166_0060100, BN2166_0060090, BN2166_0058060, BN2166_0072350, BN2166_0061410, BN2166_0066560, BN2166_0071310, BN2166_0073060, BN2166_0061520
Preribosome, large subunit precursor, and Maturation of LSU-rRNA: BN2166_0001050, BN2166_0004750, BN2166_0004800, BN2166_0001210, BN2166_0007090, BN2166_0013530, BN2166_0013710, SPB1, BN2166_0019530, BN2166_0024040, BN2166_0008020, BN2166_0025360, BN2166_0027760, BN2166_0028910, BN2166_0021970, BN2166_0040290, BN2166_0042590, BN2166_0044240, BN2166_0041480, BN2166_0027770, BN2166_0052350, BN2166_0054900, BN2166_0045880, BN2166_0060100, BN2166_0060090, BN2166_0072350, BN2166_0061410, BN2166_0066560, BN2166_0071310, BN2166_0073060, BN2166_0061520
Preribosome, large subunit precursor, and Ribosomal protein L24e: BN2166_0001050, BN2166_0004800, BN2166_0001210, BN2166_0007090, BN2166_0013530, BN2166_0019530, BN2166_0024040, BN2166_0025360, BN2166_0027760, BN2166_0028910, BN2166_0021970, BN2166_0044240, BN2166_0041480, BN2166_0027770, BN2166_0052350, BN2166_0054900, BN2166_0045880, BN2166_0060100, BN2166_0060090, BN2166_0072350, BN2166_0061410, BN2166_0066560, BN2166_0071310, BN2166_0073060, BN2166_0061520
Preribosome, large subunit precursor, and Ribosomal protein L24e: BN2166_0001050, BN2166_0004800, BN2166_0001210, BN2166_0007090, BN2166_0013530, BN2166_0019530, BN2166_0025360, BN2166_0028910, BN2166_0021970, BN2166_0044240, BN2166_0041480, BN2166_0052350, BN2166_0045880, BN2166_0060090, BN2166_0072350, BN2166_0061410, BN2166_0066560, BN2166_0071310, BN2166_0073060, BN2166_0061520
Preribosome, large subunit precursor, and rRNA (cytosine) methyltransferase activity: BN2166_0004800, BN2166_0007090, BN2166_0013530, BN2166_0021970, BN2166_0041480, BN2166_0052350, BN2166_0060090, BN2166_0072350, BN2166_0066560, BN2166_0071310, BN2166_0061520
Mixed, incl. Ribosomal protein L1-like, and Endonucleolytic cleavage in ITS1 upstream of 5.8S rRNA from tricistronic rRNA transcript (SSU-rRNA, 5.8S rRNA, LSU-rRNA): BN2166_0004800, BN2166_0021970, BN2166_0041480, BN2166_0060090, BN2166_0066560
Mixed, incl. Choline catabolism, and ANK repeat: BN2166_0005380, BN2166_0006910, BN2166_0011460, BN2166_0013160, BN2166_0004820, BN2166_0022410, BN2166_0022980, BN2166_0024210, BN2166_0028190, BN2166_0016170, BN2166_0053650, BN2166_0029570, BN2166_0047110, BN2166_0051580, BN2166_0038120, BN2166_0068600, BN2166_0073950, BN2166_0073460, BN2166_0066470, BN2166_0072320, BN2166_0064500
Large ribosomal subunit rRNA binding, and GTP-binding protein, orthogonal bundle domain superfamily: BN2166_0001050, BN2166_0001210, BN2166_0045880, BN2166_0061410, BN2166_0073060
Mixed, incl. Choline catabolism, and Saponin metabolic process: BN2166_0005380, BN2166_0013160, BN2166_0004820, BN2166_0022410, BN2166_0022980, BN2166_0024210, BN2166_0028190, BN2166_0016170, BN2166_0053650, BN2166_0029570, BN2166_0047110, BN2166_0038120, BN2166_0068600, BN2166_0066470, BN2166_0072320, BN2166_0064500
Mixed, incl. Glucose-methanol-choline oxidoreductase, and Cell adhesion: BN2166_0013160, BN2166_0004820, BN2166_0022410, BN2166_0024210, BN2166_0016170, BN2166_0053650, BN2166_0029570, BN2166_0038120, BN2166_0068600, BN2166_0066470, BN2166_0072320
Mixed, incl. Glucose-methanol-choline oxidoreductase, and Zinc finger: BN2166_0013160, BN2166_0022410, BN2166_0016170, BN2166_0053650, BN2166_0029570, BN2166_0068600
Mixed, incl. ATP-dependent RNA helicase DEAD-box, conserved site, and Noc1p-Noc2p complex: BN2166_0009650, BN2166_0012650, BN2166_0008490, BN2166_0014390, BN2166_0015930, BN2166_0001720, BN2166_0033150, BN2166_0030440, BN2166_0038230, BN2166_0051650, BN2166_0063490, BN2166_0046470, BN2166_0067590
ATP-dependent RNA helicase DEAD-box, conserved site, and Noc1p-Noc2p complex: BN2166_0009650, BN2166_0012650, BN2166_0008490, BN2166_0014390, BN2166_0033150, BN2166_0038230, BN2166_0046470, BN2166_0067590
Mixed, incl. Ribosomal large subunit binding, and Ribosomal large subunit assembly: BN2166_0058400, BN2166_0009500, BN2166_0006410, BN2166_0028690, BN2166_0029940, BN2166_0034560, BN2166_0035110, BN2166_0040380, BN2166_0044510, BN2166_0059950, BN2166_0064150
Ribosomal large subunit binding, and Ras GTPase GNL1-like: BN2166_0058400, BN2166_0009500, BN2166_0006410, BN2166_0029940, BN2166_0040380
Mixed, incl. NLE (NUC135) domain, and ATPase, dynein-related, AAA domain: BN2166_0028690, BN2166_0035110, BN2166_0044510, BN2166_0059950, BN2166_0064150
tRNA methylation, and mRNA pseudouridine synthesis: BN2166_0008200, BN2166_0009300, BN2166_0005010, BN2166_0007320, BN2166_0026690, BN2166_0030510, BN2166_0044910, BN2166_0046060, BN2166_0047860, BN2166_0061150, BN2166_0063950, BN2166_0060580, BN2166_0053270, BN2166_0068830, BN2166_0068110, BN2166_0068960, BN2166_0073130
tRNA methyltransferase complex, and mRNA pseudouridine synthesis: BN2166_0005010, BN2166_0030510, BN2166_0044910, BN2166_0046060, BN2166_0047860, BN2166_0061150, BN2166_0063950, BN2166_0053270, BN2166_0068830, BN2166_0068110, BN2166_0068960
tRNA methyltransferase complex, and mRNA pseudouridine synthesis: BN2166_0005010, BN2166_0044910, BN2166_0046060, BN2166_0047860, BN2166_0063950, BN2166_0068960
Box H/ACA RNP complex, and Telomerase RNA binding: BN2166_0006820, BN2166_0042000, BN2166_0040180, BN2166_0043470, BN2166_0056610
Mixed, incl. Protein-arginine omega-N asymmetric methyltransferase activity, and Nuclear Receptor transcription pathway: BN2166_0017140, BN2166_0025180, BN2166_0036080, BN2166_0043630, BN2166_0046560, BN2166_0057890, BN2166_0065100
Pseudouridine synthase, catalytic domain superfamily, and rRNA (uridine-2-O-)-methyltransferase activity: BN2166_0001610, BN2166_0011890, BN2166_0021250, BN2166_0009910, BN2166_0050380
Cleavage in ITS2 between 5.8S rRNA and LSU-rRNA of tricistronic rRNA transcript (SSU-rRNA, 5.8S rRNA, LSU-rRNA), and deSUMOylase activity: BN2166_0013110, BN2166_0025160, BN2166_0054850, BN2166_0068150, BN2166_0065110
Mixed, incl. Ski complex, and UspA: BN2166_0001440, BN2166_0002760, BN2166_0012640, BN2166_0009810, BN2166_0000620, BN2166_0016360, BN2166_0036050, BN2166_0026910, BN2166_0029970, BN2166_0057980, BN2166_0061230, BN2166_0057170, BN2166_0061370
Ski complex, and UspA: BN2166_0001440, BN2166_0002760, BN2166_0000620, BN2166_0026910, BN2166_0061230, BN2166_0061370
Mixed, incl. Saponin metabolic process, and Choline catabolism: BN2166_0005380, BN2166_0022980, BN2166_0028190, BN2166_0047110, BN2166_0064500
aminoacyl-tRNA ligase activity, and Peptide chain release factor class I superfamily: BN2166_0001850, BN2166_0018900, BN2166_0008930, BN2166_0008660, BN2166_0013660, BN2166_0018930, BN2166_0019860, BN2166_0021210, BN2166_0021630, BN2166_0033700, BN2166_0008670, BN2166_0028740, BN2166_0013220, BN2166_0028410, BN2166_0017420, BN2166_0017670, BN2166_0017970, BN2166_0032010, BN2166_0032830, BN2166_0021070, BN2166_0049850, BN2166_0039980, BN2166_0040280, BN2166_0039860, BN2166_0040110, BN2166_0030220, BN2166_0056750, BN2166_0032820, BN2166_0058450, BN2166_0058850, BN2166_0048830, BN2166_0054340, BN2166_0056510, BN2166_0059080, BN2166_0064440, BN2166_0071000, BN2166_0060010, BN2166_0070140, BN2166_0052370, BN2166_0071360
aminoacyl-tRNA ligase activity, and Slm1, PH domain: BN2166_0001850, BN2166_0018900, BN2166_0008930, BN2166_0008660, BN2166_0013660, BN2166_0018930, BN2166_0019860, BN2166_0021210, BN2166_0021630, BN2166_0033700, BN2166_0008670, BN2166_0028740, BN2166_0013220, BN2166_0028410, BN2166_0017670, BN2166_0017970, BN2166_0032830, BN2166_0021070, BN2166_0049850, BN2166_0039980, BN2166_0040280, BN2166_0039860, BN2166_0040110, BN2166_0056750, BN2166_0032820, BN2166_0058450, BN2166_0048830, BN2166_0056510, BN2166_0059080, BN2166_0064440, BN2166_0071000, BN2166_0060010, BN2166_0070140, BN2166_0071360
tRNA aminoacylation for protein translation: BN2166_0018900, BN2166_0008930, BN2166_0008660, BN2166_0018930, BN2166_0019860, BN2166_0021210, BN2166_0021630, BN2166_0033700, BN2166_0008670, BN2166_0028740, BN2166_0013220, BN2166_0017970, BN2166_0032830, BN2166_0021070, BN2166_0049850, BN2166_0039980, BN2166_0040280, BN2166_0039860, BN2166_0040110, BN2166_0032820, BN2166_0058450, BN2166_0048830, BN2166_0056510, BN2166_0059080, BN2166_0064440, BN2166_0071000, BN2166_0060010, BN2166_0070140, BN2166_0071360
tRNA Aminoacylation: BN2166_0018900, BN2166_0008930, BN2166_0008660, BN2166_0018930, BN2166_0019860, BN2166_0021210, BN2166_0021630, BN2166_0008670, BN2166_0013220, BN2166_0017970, BN2166_0021070, BN2166_0049850, BN2166_0039980, BN2166_0040280, BN2166_0039860, BN2166_0058450, BN2166_0048830, BN2166_0056510, BN2166_0059080, BN2166_0064440, BN2166_0071000, BN2166_0070140, BN2166_0071360
tRNA Aminoacylation: BN2166_0018900, BN2166_0008930, BN2166_0008660, BN2166_0018930, BN2166_0021630, BN2166_0008670, BN2166_0021070, BN2166_0049850, BN2166_0039980, BN2166_0040280, BN2166_0058450, BN2166_0048830, BN2166_0059080, BN2166_0064440, BN2166_0071000, BN2166_0071360
Selenoamino acid metabolism: BN2166_0008660, BN2166_0018930, BN2166_0021630, BN2166_0021070, BN2166_0040280, BN2166_0058450, BN2166_0059080, BN2166_0064440, BN2166_0071000, BN2166_0071360
Methionyl glutamyl tRNA synthetase complex, and Aminoacyl-tRNA synthetase, class Ia: BN2166_0018930, BN2166_0021630, BN2166_0059080, BN2166_0064440, BN2166_0071360
Peptide chain release factor class I superfamily, and protein-(glutamine-N5) methyltransferase activity: BN2166_0017420, BN2166_0032010, BN2166_0030220, BN2166_0058850, BN2166_0054340, BN2166_0052370
Synthesis of diphthamide-EEF2: BN2166_0012290, BN2166_0021160, BN2166_0048610, BN2166_0064080, BN2166_0068370
Elongator holoenzyme complex: BN2166_0016200, BN2166_0034650, BN2166_0029240, BN2166_0037950, BN2166_0012770, BN2166_0032890, BN2166_0041930, BN2166_0051390, BN2166_0036970, BN2166_0063450
Elongator holoenzyme complex: BN2166_0034650, BN2166_0029240, BN2166_0032890, BN2166_0041930, BN2166_0036970
Mixed, incl. Programmed cell death protein 2, C-terminal, and ubiE/COQ5 methyltransferase family: BN2166_0007490, BN2166_0015310, BN2166_0009720, BN2166_0033590, BN2166_0035820, BN2166_0063080
Small nuclear ribonucleoprotein complex: BN2166_0034880, BN2166_0014400, BN2166_0003440, BN2166_0003080, BN2166_0001160, BN2166_0006630, BN2166_0011680, BN2166_0011710, BN2166_0016960, BN2166_0021580, BN2166_0010570, BN2166_0024410, BN2166_0024910, BN2166_0027230, BN2166_0027660, BN2166_0028710, BN2166_0029810, BN2166_0036840, BN2166_0040330, BN2166_0038860, BN2166_0042130, BN2166_0029220, BN2166_0050740, BN2166_0052040, BN2166_0037820, BN2166_0038020, BN2166_0056560, BN2166_0044220, BN2166_0045370, BN2166_0059260, BN2166_0067610, BN2166_0055270, BN2166_0071330, BN2166_0071880, BN2166_0071070
